MapMan bin: Protein biosynthesis > mRNA quality control > NMD Nonsense-Mediated Decay > SMG1C protein kinase complex > kinase component SMG1
Species: Lotus japonicus
Database: MapMan bin assignment (PLAZA 5.0)
Identifier: 17.3.2.2.1
Parent bin: Protein biosynthesis > mRNA quality control > NMD Nonsense-Mediated Decay > SMG1C protein kinase complex

Genes assigned to this bin (1):
- Lj3g0006928
